Unassigned in Actinomyces johnsonii F0542
Subsystem of AGORA2 Actinomyces johnsonii F0542, a genome-scale metabolic model of Actinomyces johnsonii F0542, version 2.01. It holds 5 reactions and 5 genes.

- ATP + proton + Propionate => Propinol adenylate + Diphosphate in the cytosol. Propanoate:CoA ligase (AMP-forming) irreversible, encoded by HMPREF1979_RS03585.
- Propinol adenylate + Coenzyme A <=> AMP + proton + Propanoyl-CoA in the cytosol. Propinol Adenylate:Coa Ligase (AMP-Forming) Ec:6.2.1.17 Ec:6.2.1.1, encoded by HMPREF1979_RS03585.
- ATP + D-glycerate => 3-Phospho-D-glycerate + ADP + proton in the cytosol. ATP:(R)-Glycerate 3-Phosphotransferase Ec:2.7.1.31, encoded by HMPREF1979_RS05645 or HMPREF1979_RS14350 or HMPREF1979_RS05945.
- Isocitrate + Nicotinamide adenine dinucleotide phosphate <=> oxalatosuccinate(3-) + proton + Nicotinamide adenine dinucleotide phosphate - reduced in the cytosol. Isocitrate:NADP+ Oxidoreductase (Decarboxylating) Ec:1.1.1.42, encoded by HMPREF1979_RS10730.
- oxalatosuccinate(3-) + proton => 2-Oxoglutarate + Carbon dioxide in the cytosol. Oxalosuccinate:NADP+ Oxidoreductase (Decarboxylating) Ec:1.1.1.42, encoded by HMPREF1979_RS10730.